Pathway: Caprolactam degradation - Shewanella cyperi
KEGG pathway scyp00930
Organism: Shewanella cyperi (Prokaryotes > Bacteria > other Gammaproteobacteria > Shewanella)
The steps and any description are KEGG's general ones. This genome's genes are matched to them by orthology.
Only part of this genome's gene assignments is listed here.
Class: Metabolism > Xenobiotics biodegradation and metabolism

## Reactions
* 5-Carboxy-2-pentenoyl-CoA => (3S)-3-Hydroxyadipyl-CoA. 5-Carboxy-2-pentenoyl-CoA + H2O <=> (3S)-3-Hydroxyadipyl-CoA (R06942, EC 4.2.1.17). Catalysed by 3-hydroxyacyl-CoA dehydrogenase / enoyl-CoA hydratase / 3-hydroxybutyryl-CoA epimerase: fadJ (JYB88_11205); 3-hydroxyacyl-CoA dehydrogenase / enoyl-CoA hydratase / 3-hydroxybutyryl-CoA epimerase / enoyl-CoA isomerase: fadB (JYB88_00085).
* (3S)-3-Hydroxyadipyl-CoA => 3-Oxoadipyl-CoA. (3S)-3-Hydroxyadipyl-CoA + NAD+ <=> 3-Oxoadipyl-CoA + NADH + H+ (R06941, EC 1.1.1.35). Catalysed by 3-hydroxyacyl-CoA dehydrogenase / enoyl-CoA hydratase / 3-hydroxybutyryl-CoA epimerase: fadJ; 3-hydroxyacyl-CoA dehydrogenase / enoyl-CoA hydratase / 3-hydroxybutyryl-CoA epimerase / enoyl-CoA isomerase: fadB.
